# RNA processing > RNA modification > N6-threonylcarbamoylation > mitochondrial tRNA threonylcarbamoyl transferase

Organism: Quercus lobata
Source: MapMan bin assignment (PLAZA 5.0)

Genes assigned to this bin (1):
- GCP1 (glycoprotease 1)

Identifier: 16.5.2.3
Parent bin: RNA processing > RNA modification > N6-threonylcarbamoylation
